One subsystem of AGORA2 Streptococcus bovis ATCC 700338, a genome-scale metabolic model of Streptococcus bovis ATCC 700338, version 2.01: 8 reactions and 8 genes.

reaction | equation | compartment | EC | gene rule | PMID
5aizc decarboxylase | 5-amino-1-(5-phospho-D-ribosyl)imidazole-4-carboxylate + H+ => 5-amino-1-(5-phospho-D-ribosyl)imidazole + CO2 | cytosol | 4.1.1.21 | (HMPREF9319_RS00120 and HMPREF9319_RS00115) or HMPREF9319_RS00120 or HMPREF9319_RS00115 | -
Adenosine Deaminase | Adenosine + H2O + H+ => Inosine + Ammonium | cytosol | 3.5.4.4 | HMPREF9319_RS06570 | -
Purine-Nucleoside Phosphorylase (Inosine) | Inosine + phosphate <=> Hypoxanthine + alpha-D-Ribose 1-phosphate | cytosol | 2.4.2.1, 2.4.2.15 | HMPREF9319_RS00110 or HMPREF9319_RS03840 or HMPREF9319_RS03855 | -
Purine-Nucleoside Phosphorylase (Deoxyinosine) | Deoxyinosine + phosphate <=> 2-Deoxy-D-ribose 1-phosphate + Hypoxanthine | cytosol | 2.4.2.1, 2.4.2.4 | HMPREF9319_RS00110 or HMPREF9319_RS03840 or HMPREF9319_RS03855 | -
Purine-Nucleoside Phosphorylase (Deoxyadenosine) | 2-deoxyadenosine + phosphate <=> 2-Deoxy-D-ribose 1-phosphate + Adenine | cytosol | 2.4.2.1 | HMPREF9319_RS03855 or HMPREF9319_RS03840 or HMPREF9319_RS00110 | -
Purine-Nucleoside Phosphorylase (Deoxyguanosine) | Deoxyguanosine + phosphate <=> 2-Deoxy-D-ribose 1-phosphate + Guanine | cytosol | 2.4.2.1, 2.4.2.4 | HMPREF9319_RS03855 or HMPREF9319_RS00110 or HMPREF9319_RS03840 | -
Purine-Nucleoside Phosphorylase (Guanosine) | Guanosine + phosphate <=> Guanine + alpha-D-Ribose 1-phosphate | cytosol | 2.4.2.1, 2.4.2.15 | HMPREF9319_RS03840 or HMPREF9319_RS00110 or HMPREF9319_RS03855 | -
xanthine phosphoribosyltransferase | 5-Phospho-alpha-D-ribose 1-diphosphate + Xanthine => Diphosphate + Xanthosine 5-phosphate | cytosol | 2.4.2.22, 2.4.2.8 | HMPREF9319_RS09910 or HMPREF9319_RS04285 | -

Genes: HMPREF9319_RS00120, HMPREF9319_RS00115, HMPREF9319_RS06570, HMPREF9319_RS03855, HMPREF9319_RS03840, HMPREF9319_RS00110, HMPREF9319_RS09910, HMPREF9319_RS04285

Subsystem: Purine catabolism